Regulon: ORGLA09G0132500 targets (part 3 of 3)
Species: Oryza glaberrima
Database: PlantRegMap

Genes with the motif in their promoter, continued:
ORGLA05G0156400, ORGLA05G0156700, ORGLA05G0163200, ORGLA05G0163300, ORGLA05G0164900, ORGLA05G0165000, ORGLA05G0165100, ORGLA05G0166700, ORGLA05G0167000, ORGLA05G0169300, ORGLA05G0169900, ORGLA05G0170000, ORGLA05G0171200, ORGLA05G0171300, ORGLA05G0171500, ORGLA05G0172200, ORGLA05G0173100, ORGLA05G0174200, ORGLA05G0174700, ORGLA05G0175200, ORGLA05G0175800, ORGLA05G0176300, ORGLA05G0176400, ORGLA05G0178700, ORGLA05G0179100,
ORGLA05G0179900, ORGLA05G0180700, ORGLA05G0180900, ORGLA05G0181600, ORGLA05G0182500, ORGLA05G0182600, ORGLA05G0184400, ORGLA05G0184800, ORGLA05G0185100, ORGLA05G0185300, ORGLA05G0186900, ORGLA05G0189200, ORGLA05G0189900, ORGLA05G0190000, ORGLA05G0190600, ORGLA05G0190700, ORGLA05G0191000, ORGLA05G0191600, ORGLA05G0191800, ORGLA05G0192200, ORGLA05G0193100, ORGLA05G0193200, ORGLA05G0193300, ORGLA05G0194300, ORGLA05G0197300,
ORGLA05G0198200, ORGLA05G0199600, ORGLA05G0200300, ORGLA05G0201000, ORGLA05G0201900, ORGLA05G0202400, ORGLA05G0202500, ORGLA05G0205400, ORGLA05G0206600, ORGLA05G0206700, ORGLA05G0207900, ORGLA05G0208700, ORGLA05G0209200, ORGLA05G0210600, ORGLA05G0211000, ORGLA05G0211700, ORGLA05G0212000, ORGLA05G0214400, ORGLA05G0214600, ORGLA05G0215600, ORGLA05G0217100, ORGLA05G0217500, ORGLA05G0218400, ORGLA05G0219000, ORGLA05G0219300,
ORGLA05G0219500, ORGLA05G0219900, ORGLA05G0223100, ORGLA05G0224200, ORGLA05G0225800, ORGLA05G0225900, ORGLA05G0226100, ORGLA05G0226200, ORGLA05G0226300, ORGLA05G0227100, ORGLA05G0227200, ORGLA05G0228300, ORGLA05G0229400, ORGLA05G0229800, ORGLA05G0234200, ORGLA05G0234500, ORGLA05G0234900, ORGLA05G0237600, ORGLA05G0238200, ORGLA05G0239100, ORGLA05G0243800, ORGLA05G0245000, ORGLA05G0245700, ORGLA05G0246000, ORGLA05G0247500,
ORGLA06G0000300, ORGLA06G0000900, ORGLA06G0001000, ORGLA06G0003400, ORGLA06G0003800, ORGLA06G0005500, ORGLA06G0006800, ORGLA06G0007000, ORGLA06G0008800, ORGLA06G0009000, ORGLA06G0009100, ORGLA06G0009400, ORGLA06G0009900, ORGLA06G0011100, ORGLA06G0016700, ORGLA06G0017300, ORGLA06G0018000, ORGLA06G0018700, ORGLA06G0018800, ORGLA06G0019400, ORGLA06G0021000, ORGLA06G0021500, ORGLA06G0021900, ORGLA06G0023200, ORGLA06G0023500,
ORGLA06G0023600, ORGLA06G0023700, ORGLA06G0023800, ORGLA06G0024200, ORGLA06G0024300, ORGLA06G0024400, ORGLA06G0024500, ORGLA06G0025700, ORGLA06G0026100, ORGLA06G0027300, ORGLA06G0028400, ORGLA06G0028500, ORGLA06G0030000, ORGLA06G0030100, ORGLA06G0033100, ORGLA06G0035300, ORGLA06G0036300, ORGLA06G0036400, ORGLA06G0037600, ORGLA06G0037700, ORGLA06G0038000, ORGLA06G0038200, ORGLA06G0038400, ORGLA06G0039700, ORGLA06G0040600,
ORGLA06G0041600, ORGLA06G0042600, ORGLA06G0044000, ORGLA06G0045100, ORGLA06G0051700, ORGLA06G0052000, ORGLA06G0055700, ORGLA06G0056800, ORGLA06G0057400, ORGLA06G0058400, ORGLA06G0059400, ORGLA06G0059800, ORGLA06G0060500, ORGLA06G0062500, ORGLA06G0062900, ORGLA06G0063700, ORGLA06G0064800, ORGLA06G0064900, ORGLA06G0065200, ORGLA06G0065300, ORGLA06G0065400, ORGLA06G0066200, ORGLA06G0066600, ORGLA06G0067800, ORGLA06G0068100,
ORGLA06G0068600, ORGLA06G0069900, ORGLA06G0070200, ORGLA06G0071200, ORGLA06G0076300, ORGLA06G0076900, ORGLA06G0078000, ORGLA06G0078800, ORGLA06G0080500, ORGLA06G0081500, ORGLA06G0082500, ORGLA06G0082600, ORGLA06G0083800, ORGLA06G0084300, ORGLA06G0086900, ORGLA06G0087000, ORGLA06G0087400, ORGLA06G0088000, ORGLA06G0088400, ORGLA06G0089200, ORGLA06G0089600, ORGLA06G0089900, ORGLA06G0090200, ORGLA06G0090400, ORGLA06G0090500,
ORGLA06G0094900, ORGLA06G0095000, ORGLA06G0095600, ORGLA06G0102100, ORGLA06G0104300, ORGLA06G0105200, ORGLA06G0105500, ORGLA06G0105800, ORGLA06G0108200, ORGLA06G0108400, ORGLA06G0110400, ORGLA06G0111900, ORGLA06G0118900, ORGLA06G0119200, ORGLA06G0120100, ORGLA06G0121600, ORGLA06G0122200, ORGLA06G0125000, ORGLA06G0128300, ORGLA06G0130000, ORGLA06G0131100, ORGLA06G0131900, ORGLA06G0133900, ORGLA06G0134600, ORGLA06G0135900,
ORGLA06G0136800, ORGLA06G0140300, ORGLA06G0140700, ORGLA06G0140800, ORGLA06G0142300, ORGLA06G0142600, ORGLA06G0144500, ORGLA06G0149100, ORGLA06G0151200, ORGLA06G0152300, ORGLA06G0153000, ORGLA06G0153100, ORGLA06G0154600, ORGLA06G0154800, ORGLA06G0155800, ORGLA06G0156100, ORGLA06G0156300, ORGLA06G0156500, ORGLA06G0158500, ORGLA06G0159000, ORGLA06G0161500, ORGLA06G0161600, ORGLA06G0161700, ORGLA06G0163500, ORGLA06G0164500,
ORGLA06G0165500, ORGLA06G0166900, ORGLA06G0167600, ORGLA06G0169300, ORGLA06G0170700, ORGLA06G0171700, ORGLA06G0171800, ORGLA06G0175000, ORGLA06G0175600, ORGLA06G0177900, ORGLA06G0178100, ORGLA06G0180000, ORGLA06G0182300, ORGLA06G0182400, ORGLA06G0182500, ORGLA06G0184100, ORGLA06G0185100, ORGLA06G0185200, ORGLA06G0187000, ORGLA06G0190000, ORGLA06G0190400, ORGLA06G0191000, ORGLA06G0191400, ORGLA06G0192000, ORGLA06G0192200,
ORGLA06G0194300, ORGLA06G0194700, ORGLA06G0195400, ORGLA06G0195800, ORGLA06G0196300, ORGLA06G0198500, ORGLA06G0198800, ORGLA06G0201800, ORGLA06G0202600, ORGLA06G0203000, ORGLA06G0203200, ORGLA06G0204000, ORGLA06G0205200, ORGLA06G0206000, ORGLA06G0207600, ORGLA06G0209200, ORGLA06G0211700, ORGLA06G0212600, ORGLA06G0213800, ORGLA06G0215900, ORGLA06G0216500, ORGLA06G0216900, ORGLA06G0217300, ORGLA06G0217400, ORGLA06G0217700,
ORGLA06G0220500, ORGLA06G0226400, ORGLA06G0229400, ORGLA06G0229500, ORGLA06G0230200, ORGLA06G0230400, ORGLA06G0232400, ORGLA06G0232600, ORGLA06G0237600, ORGLA06G0237800, ORGLA06G0238300, ORGLA06G0238700, ORGLA06G0243800, ORGLA06G0244900, ORGLA06G0247300, ORGLA06G0250200, ORGLA06G0252400, ORGLA06G0252500, ORGLA06G0255900, ORGLA06G0256700, ORGLA06G0257400, ORGLA06G0258900, ORGLA06G0264500, ORGLA06G0264700, ORGLA06G0272600,
ORGLA06G0272700, ORGLA06G0273600, ORGLA06G0275900, ORGLA06G0278000, ORGLA06G0278900, ORGLA06G0281900, ORGLA06G0283200, ORGLA06G0285800, ORGLA06G0285900, ORGLA06G0286300, ORGLA06G0286700, ORGLA06G0287300, ORGLA06G0288100, ORGLA06G0290300, ORGLA06G0290900, ORGLA06G0292900, ORGLA06G0296600, ORGLA06G0296800, ORGLA06G0298100, ORGLA06G0300100, ORGLA06G0301500, ORGLA07G0000300, ORGLA07G0001300, ORGLA07G0002200, ORGLA07G0003600,
ORGLA07G0005200, ORGLA07G0006900, ORGLA07G0008800, ORGLA07G0009900, ORGLA07G0010700, ORGLA07G0012700, ORGLA07G0012900, ORGLA07G0013100, ORGLA07G0015200, ORGLA07G0015900, ORGLA07G0016100, ORGLA07G0016300, ORGLA07G0019200, ORGLA07G0019900, ORGLA07G0021200, ORGLA07G0021700, ORGLA07G0023400, ORGLA07G0024000, ORGLA07G0026700, ORGLA07G0027300, ORGLA07G0027800, ORGLA07G0028700, ORGLA07G0028900, ORGLA07G0029600, ORGLA07G0029800,
ORGLA07G0031000, ORGLA07G0031500, ORGLA07G0033200, ORGLA07G0033600, ORGLA07G0034900, ORGLA07G0036700, ORGLA07G0037200, ORGLA07G0037500, ORGLA07G0037600, ORGLA07G0038500, ORGLA07G0038900, ORGLA07G0039000, ORGLA07G0039200, ORGLA07G0039600, ORGLA07G0040000, ORGLA07G0040200, ORGLA07G0041600, ORGLA07G0042300, ORGLA07G0042600, ORGLA07G0042700, ORGLA07G0042800, ORGLA07G0044000, ORGLA07G0044200, ORGLA07G0044400, ORGLA07G0044700,
ORGLA07G0045900, ORGLA07G0046000, ORGLA07G0047400, ORGLA07G0047600, ORGLA07G0047900, ORGLA07G0048000, ORGLA07G0049600, ORGLA07G0049900, ORGLA07G0050500, ORGLA07G0050600, ORGLA07G0052100, ORGLA07G0052400, ORGLA07G0053600, ORGLA07G0053700, ORGLA07G0054700, ORGLA07G0055700, ORGLA07G0056000, ORGLA07G0059600, ORGLA07G0065200, ORGLA07G0066400, ORGLA07G0067000, ORGLA07G0067700, ORGLA07G0067800, ORGLA07G0068200, ORGLA07G0069300,
ORGLA07G0069500, ORGLA07G0070300, ORGLA07G0071000, ORGLA07G0071100, ORGLA07G0071400, ORGLA07G0071500, ORGLA07G0071600, ORGLA07G0071900, ORGLA07G0072400, ORGLA07G0072800, ORGLA07G0073400, ORGLA07G0074100, ORGLA07G0075100, ORGLA07G0075400, ORGLA07G0076500, ORGLA07G0076700, ORGLA07G0078100, ORGLA07G0078800, ORGLA07G0079900, ORGLA07G0083800, ORGLA07G0084500, ORGLA07G0084800, ORGLA07G0085400, ORGLA07G0087100, ORGLA07G0095300,
ORGLA07G0096000, ORGLA07G0097000, ORGLA07G0097100, ORGLA07G0099800, ORGLA07G0102000, ORGLA07G0102700, ORGLA07G0103100, ORGLA07G0105900, ORGLA07G0107900, ORGLA07G0109100, ORGLA07G0110100, ORGLA07G0110900, ORGLA07G0112200, ORGLA07G0112300, ORGLA07G0112600, ORGLA07G0112900, ORGLA07G0113500, ORGLA07G0114100, ORGLA07G0115400, ORGLA07G0115700, ORGLA07G0117700, ORGLA07G0118400, ORGLA07G0118800, ORGLA07G0120800, ORGLA07G0122300,
ORGLA07G0122400, ORGLA07G0123800, ORGLA07G0124300, ORGLA07G0124800, ORGLA07G0125600, ORGLA07G0126700, ORGLA07G0129300, ORGLA07G0130600, ORGLA07G0133000, ORGLA07G0133100, ORGLA07G0133200, ORGLA07G0135900, ORGLA07G0140800, ORGLA07G0142300, ORGLA07G0142400, ORGLA07G0142800, ORGLA07G0145600, ORGLA07G0147100, ORGLA07G0147500, ORGLA07G0147900, ORGLA07G0148500, ORGLA07G0150600, ORGLA07G0150700, ORGLA07G0151400, ORGLA07G0153200,
ORGLA07G0154700, ORGLA07G0157000, ORGLA07G0157300, ORGLA07G0157600, ORGLA07G0158000, ORGLA07G0159400, ORGLA07G0160300, ORGLA07G0160600, ORGLA07G0160900, ORGLA07G0161000, ORGLA07G0161300, ORGLA07G0161900, ORGLA07G0162000, ORGLA07G0163400, ORGLA07G0164500, ORGLA07G0165800, ORGLA07G0167100, ORGLA07G0167400, ORGLA07G0167500, ORGLA07G0169100, ORGLA07G0169200, ORGLA07G0169400, ORGLA07G0170300, ORGLA07G0170400, ORGLA07G0171000,
ORGLA07G0171600, ORGLA07G0172200, ORGLA07G0173700, ORGLA07G0175100, ORGLA07G0175200, ORGLA07G0175600, ORGLA07G0177000, ORGLA07G0179000, ORGLA07G0181500, ORGLA07G0182300, ORGLA07G0183300, ORGLA07G0184500, ORGLA07G0186400, ORGLA07G0187700, ORGLA07G0189100, ORGLA07G0189700, ORGLA07G0189800, ORGLA07G0189900, ORGLA07G0192100, ORGLA07G0194600, ORGLA07G0194800, ORGLA07G0195400, ORGLA07G0195900, ORGLA07G0196100, ORGLA07G0196600,
ORGLA07G0198900, ORGLA07G0200000, ORGLA07G0201400, ORGLA07G0201500, ORGLA07G0201600, ORGLA07G0201700, ORGLA07G0201800, ORGLA07G0202400, ORGLA07G0202600, ORGLA07G0202800, ORGLA07G0206500, ORGLA07G0207100, ORGLA07G0207400, ORGLA07G0208500, ORGLA07G0208700, ORGLA07G0208800, ORGLA07G0209900, ORGLA07G0210500, ORGLA07G0211800, ORGLA07G0215300, ORGLA07G0215400, ORGLA07G0215600, ORGLA07G0216700, ORGLA07G0219200, ORGLA07G0219300,
ORGLA07G0220900, ORGLA07G0222500, ORGLA07G0222800, ORGLA07G0223200, ORGLA07G0224300, ORGLA07G0225000, ORGLA07G0226500, ORGLA07G0227400, ORGLA07G0228600, ORGLA07G0229500, ORGLA07G0229600, ORGLA07G0231800, ORGLA07G0232400, ORGLA07G0235400, ORGLA07G0236200, ORGLA07G0236300, ORGLA07G0236800, ORGLA07G0238900, ORGLA07G0239000, ORGLA07G0243900, ORGLA07G0244500, ORGLA07G0246000, ORGLA07G0247700, ORGLA07G0247900, ORGLA07G0252600,
ORGLA07G0254700, ORGLA07G0254900, ORGLA07G0257800, ORGLA07G0258200, ORGLA07G0258600, ORGLA07G0258900, ORGLA07G0259300, ORGLA07G0259500, ORGLA07G0259600, ORGLA07G0260100, ORGLA07G0261600, ORGLA07G0262900, ORGLA07G0265500, ORGLA07G0265900, ORGLA07G0266800, ORGLA07G0268600, ORGLA08G0001800, ORGLA08G0003600, ORGLA08G0004700, ORGLA08G0006100, ORGLA08G0007400, ORGLA08G0007600, ORGLA08G0007700, ORGLA08G0008100, ORGLA08G0008600,
ORGLA08G0010000, ORGLA08G0010100, ORGLA08G0010700, ORGLA08G0010800, ORGLA08G0010900, ORGLA08G0011300, ORGLA08G0012400, ORGLA08G0014400, ORGLA08G0015100, ORGLA08G0015700, ORGLA08G0016100, ORGLA08G0016300, ORGLA08G0017200, ORGLA08G0018000, ORGLA08G0019000, ORGLA08G0019400, ORGLA08G0019600, ORGLA08G0020000, ORGLA08G0020100, ORGLA08G0021300, ORGLA08G0021400, ORGLA08G0022300, ORGLA08G0023600, ORGLA08G0024100, ORGLA08G0024200,
ORGLA08G0025800, ORGLA08G0027200, ORGLA08G0027900, ORGLA08G0028800, ORGLA08G0029000, ORGLA08G0029500, ORGLA08G0031300, ORGLA08G0031400, ORGLA08G0031600, ORGLA08G0032200, ORGLA08G0033500, ORGLA08G0033700, ORGLA08G0034300, ORGLA08G0035700, ORGLA08G0036000, ORGLA08G0042100, ORGLA08G0043100, ORGLA08G0045500, ORGLA08G0045800, ORGLA08G0045900, ORGLA08G0046500, ORGLA08G0046800, ORGLA08G0052500, ORGLA08G0052700, ORGLA08G0053900,
ORGLA08G0055500, ORGLA08G0055600, ORGLA08G0059200, ORGLA08G0059600, ORGLA08G0061500, ORGLA08G0063800, ORGLA08G0064000, ORGLA08G0064100, ORGLA08G0064300, ORGLA08G0064400, ORGLA08G0064800, ORGLA08G0069500, ORGLA08G0070200, ORGLA08G0070500, ORGLA08G0071000, ORGLA08G0073100, ORGLA08G0075000, ORGLA08G0075800, ORGLA08G0076200, ORGLA08G0077000, ORGLA08G0077700, ORGLA08G0077900, ORGLA08G0078300, ORGLA08G0078500, ORGLA08G0078900,
ORGLA08G0079400, ORGLA08G0081100, ORGLA08G0081400, ORGLA08G0082600, ORGLA08G0084700, ORGLA08G0085500, ORGLA08G0088900, ORGLA08G0093300, ORGLA08G0093400, ORGLA08G0094100, ORGLA08G0094400, ORGLA08G0099600, ORGLA08G0101000, ORGLA08G0101200, ORGLA08G0107500, ORGLA08G0107600, ORGLA08G0108000, ORGLA08G0108600, ORGLA08G0109300, ORGLA08G0111700, ORGLA08G0112300, ORGLA08G0113600, ORGLA08G0113700, ORGLA08G0114500, ORGLA08G0117200,
ORGLA08G0118600, ORGLA08G0119300, ORGLA08G0120100, ORGLA08G0120200, ORGLA08G0120300, ORGLA08G0120900, ORGLA08G0122600, ORGLA08G0123800, ORGLA08G0125200, ORGLA08G0125300, ORGLA08G0126100, ORGLA08G0127800, ORGLA08G0128700, ORGLA08G0133300, ORGLA08G0133600, ORGLA08G0133700, ORGLA08G0134400, ORGLA08G0134500, ORGLA08G0134600, ORGLA08G0136700, ORGLA08G0138800, ORGLA08G0139100, ORGLA08G0139800, ORGLA08G0140100, ORGLA08G0140500,
ORGLA08G0140800, ORGLA08G0142400, ORGLA08G0144000, ORGLA08G0144400, ORGLA08G0144500, ORGLA08G0144700, ORGLA08G0147200, ORGLA08G0147300, ORGLA08G0148700, ORGLA08G0150300, ORGLA08G0151300, ORGLA08G0151400, ORGLA08G0154900, ORGLA08G0155000, ORGLA08G0157300, ORGLA08G0157600, ORGLA08G0157900, ORGLA08G0159300, ORGLA08G0161400, ORGLA08G0161500, ORGLA08G0162200, ORGLA08G0162700, ORGLA08G0163100, ORGLA08G0163400, ORGLA08G0164300,
ORGLA08G0164400, ORGLA08G0165300, ORGLA08G0167500, ORGLA08G0168100, ORGLA08G0168900, ORGLA08G0170700, ORGLA08G0171000, ORGLA08G0171400, ORGLA08G0172800, ORGLA08G0174500, ORGLA08G0174600, ORGLA08G0177200, ORGLA08G0177800, ORGLA08G0178100, ORGLA08G0179100, ORGLA08G0179200, ORGLA08G0181100, ORGLA08G0181300, ORGLA08G0181400, ORGLA08G0181500, ORGLA08G0183000, ORGLA08G0183500, ORGLA08G0183700, ORGLA08G0184100, ORGLA08G0184200,
ORGLA08G0184300, ORGLA08G0184800, ORGLA08G0185500, ORGLA08G0186800, ORGLA08G0190100, ORGLA08G0193700, ORGLA08G0195500, ORGLA08G0195700, ORGLA08G0196100, ORGLA08G0198800, ORGLA08G0200400, ORGLA08G0200700, ORGLA08G0201200, ORGLA08G0212000, ORGLA08G0212200, ORGLA08G0212700, ORGLA08G0216600, ORGLA08G0216800, ORGLA08G0217500, ORGLA08G0218600, ORGLA08G0219700, ORGLA08G0219900, ORGLA08G0220600, ORGLA08G0223000, ORGLA08G0225500,
ORGLA08G0225600, ORGLA08G0225800, ORGLA08G0225900, ORGLA08G0227000, ORGLA08G0229500, ORGLA08G0229600, ORGLA08G0229800, ORGLA08G0230600, ORGLA08G0230700, ORGLA08G0230900, ORGLA08G0231700, ORGLA08G0232800, ORGLA08G0234100, ORGLA08G0234900, ORGLA08G0235000, ORGLA08G0235200, ORGLA08G0235300, ORGLA09G0002500, ORGLA09G0002700, ORGLA09G0003200, ORGLA09G0003700, ORGLA09G0008100, ORGLA09G0013500, ORGLA09G0015200, ORGLA09G0019200,
ORGLA09G0019900, ORGLA09G0022500, ORGLA09G0023100, ORGLA09G0024500, ORGLA09G0027400, ORGLA09G0028900, ORGLA09G0029100, ORGLA09G0029900, ORGLA09G0030800, ORGLA09G0031200, ORGLA09G0032600, ORGLA09G0032800, ORGLA09G0032900, ORGLA09G0033100, ORGLA09G0033400, ORGLA09G0033900, ORGLA09G0035500, ORGLA09G0035800, ORGLA09G0036900, ORGLA09G0039300, ORGLA09G0040500, ORGLA09G0048600, ORGLA09G0049800, ORGLA09G0054100, ORGLA09G0054200,
ORGLA09G0054700, ORGLA09G0056800, ORGLA09G0057300, ORGLA09G0058200, ORGLA09G0058400, ORGLA09G0060700, ORGLA09G0061200, ORGLA09G0063200, ORGLA09G0063700, ORGLA09G0066200, ORGLA09G0067300, ORGLA09G0068000, ORGLA09G0071700, ORGLA09G0072700, ORGLA09G0072800, ORGLA09G0073400, ORGLA09G0074000, ORGLA09G0075500, ORGLA09G0075600, ORGLA09G0075700, ORGLA09G0075900, ORGLA09G0076700, ORGLA09G0079400, ORGLA09G0080200, ORGLA09G0081700,
ORGLA09G0083300, ORGLA09G0084400, ORGLA09G0085600, ORGLA09G0087100, ORGLA09G0087900, ORGLA09G0088200, ORGLA09G0089300, ORGLA09G0089800, ORGLA09G0090400, ORGLA09G0091000, ORGLA09G0091100, ORGLA09G0093500, ORGLA09G0093700, ORGLA09G0095500, ORGLA09G0097200, ORGLA09G0102000, ORGLA09G0102500, ORGLA09G0105200, ORGLA09G0105300, ORGLA09G0105900, ORGLA09G0106300, ORGLA09G0107200, ORGLA09G0108300, ORGLA09G0109200, ORGLA09G0109500,
ORGLA09G0110100, ORGLA09G0111000, ORGLA09G0111100, ORGLA09G0113400, ORGLA09G0114400, ORGLA09G0114600, ORGLA09G0114900, ORGLA09G0115600, ORGLA09G0115700, ORGLA09G0116200, ORGLA09G0117300, ORGLA09G0120200, ORGLA09G0122700, ORGLA09G0122800, ORGLA09G0124300, ORGLA09G0124900, ORGLA09G0125700, ORGLA09G0126100, ORGLA09G0126200, ORGLA09G0127400, ORGLA09G0127500, ORGLA09G0129000, ORGLA09G0129200, ORGLA09G0129300, ORGLA09G0129600,
ORGLA09G0131400, ORGLA09G0132500, ORGLA09G0133000, ORGLA09G0133100, ORGLA09G0134400, ORGLA09G0134600, ORGLA09G0134700, ORGLA09G0134800, ORGLA09G0134900, ORGLA09G0135800, ORGLA09G0135900, ORGLA09G0136400, ORGLA09G0136900, ORGLA09G0137700, ORGLA09G0138000, ORGLA09G0140300, ORGLA09G0142400, ORGLA09G0142900, ORGLA09G0143300, ORGLA09G0143700, ORGLA09G0144100, ORGLA09G0145300, ORGLA09G0148100, ORGLA09G0150800, ORGLA09G0151900,
ORGLA09G0152100, ORGLA09G0154100, ORGLA09G0154400, ORGLA09G0154500, ORGLA09G0154900, ORGLA09G0157300, ORGLA09G0157900, ORGLA09G0162300, ORGLA09G0164400, ORGLA09G0164600, ORGLA09G0165000, ORGLA09G0165200, ORGLA09G0166600, ORGLA09G0166900, ORGLA09G0167200, ORGLA09G0168000, ORGLA09G0168200, ORGLA09G0170800, ORGLA09G0172300, ORGLA09G0174400, ORGLA09G0176500, ORGLA09G0180200, ORGLA09G0181300, ORGLA09G0181900, ORGLA09G0182900,
ORGLA09G0183000, ORGLA09G0183700, ORGLA09G0184400, ORGLA10G0000100, ORGLA10G0001200, ORGLA10G0002000, ORGLA10G0002200, ORGLA10G0002500, ORGLA10G0003700, ORGLA10G0006600, ORGLA10G0008900, ORGLA10G0009600, ORGLA10G0009800, ORGLA10G0010900, ORGLA10G0011500, ORGLA10G0011800, ORGLA10G0011900, ORGLA10G0012600, ORGLA10G0012700, ORGLA10G0014800, ORGLA10G0017000, ORGLA10G0017600, ORGLA10G0020000, ORGLA10G0021100, ORGLA10G0024700,
ORGLA10G0027700, ORGLA10G0027800, ORGLA10G0028300, ORGLA10G0029700, ORGLA10G0030000, ORGLA10G0030700, ORGLA10G0032200, ORGLA10G0032600, ORGLA10G0032700, ORGLA10G0032900, ORGLA10G0035000, ORGLA10G0035300, ORGLA10G0037400, ORGLA10G0038600, ORGLA10G0041600, ORGLA10G0044100, ORGLA10G0048000, ORGLA10G0052100, ORGLA10G0054100, ORGLA10G0055600, ORGLA10G0055900, ORGLA10G0059200, ORGLA10G0061600, ORGLA10G0064200, ORGLA10G0064700,
ORGLA10G0066000, ORGLA10G0067000, ORGLA10G0070500, ORGLA10G0071300, ORGLA10G0072700, ORGLA10G0073000, ORGLA10G0073100, ORGLA10G0074500, ORGLA10G0077700, ORGLA10G0078400, ORGLA10G0078600, ORGLA10G0079400, ORGLA10G0080400, ORGLA10G0080500, ORGLA10G0080600, ORGLA10G0082800, ORGLA10G0083000, ORGLA10G0083500, ORGLA10G0084400, ORGLA10G0087200, ORGLA10G0090100, ORGLA10G0090200, ORGLA10G0091200, ORGLA10G0094000, ORGLA10G0095600,
ORGLA10G0096000, ORGLA10G0100400, ORGLA10G0100500, ORGLA10G0101400, ORGLA10G0102000, ORGLA10G0102600, ORGLA10G0103000, ORGLA10G0106500, ORGLA10G0107500, ORGLA10G0108500, ORGLA10G0109200, ORGLA10G0110500, ORGLA10G0110800, ORGLA10G0111100, ORGLA10G0113400, ORGLA10G0114800, ORGLA10G0115400, ORGLA10G0115500, ORGLA10G0116400, ORGLA10G0117400, ORGLA10G0118300, ORGLA10G0119100, ORGLA10G0119800, ORGLA10G0119900, ORGLA10G0120000,
ORGLA10G0123700, ORGLA10G0124600, ORGLA10G0125100, ORGLA10G0125700, ORGLA10G0126200, ORGLA10G0126300, ORGLA10G0126500, ORGLA10G0128200, ORGLA10G0128300, ORGLA10G0128800, ORGLA10G0129600, ORGLA10G0130200, ORGLA10G0131500, ORGLA10G0132100, ORGLA10G0132600, ORGLA10G0132800, ORGLA10G0134400, ORGLA10G0135700, ORGLA10G0135800, ORGLA10G0136000, ORGLA10G0136100, ORGLA10G0136300, ORGLA10G0136600, ORGLA10G0136700, ORGLA10G0137100,
ORGLA10G0137200, ORGLA10G0138100, ORGLA10G0139500, ORGLA10G0139600, ORGLA10G0140500, ORGLA10G0142900, ORGLA10G0143900, ORGLA10G0144200, ORGLA10G0144400, ORGLA10G0144800, ORGLA10G0145800, ORGLA10G0149900, ORGLA10G0150200, ORGLA10G0151800, ORGLA10G0160100, ORGLA10G0164900, ORGLA10G0165300, ORGLA10G0165400, ORGLA10G0167200, ORGLA11G0004700, ORGLA11G0005500, ORGLA11G0006800, ORGLA11G0007500, ORGLA11G0009800, ORGLA11G0012400,
ORGLA11G0012500, ORGLA11G0013500, ORGLA11G0019200, ORGLA11G0021200, ORGLA11G0022600, ORGLA11G0022700, ORGLA11G0023200, ORGLA11G0023600, ORGLA11G0024200, ORGLA11G0024600, ORGLA11G0024700, ORGLA11G0026500, ORGLA11G0027400, ORGLA11G0028100, ORGLA11G0029100, ORGLA11G0030100, ORGLA11G0031500, ORGLA11G0032100, ORGLA11G0032200, ORGLA11G0033200, ORGLA11G0034600, ORGLA11G0034900, ORGLA11G0041900, ORGLA11G0044800, ORGLA11G0045000,
ORGLA11G0046100, ORGLA11G0047600, ORGLA11G0049300, ORGLA11G0049700, ORGLA11G0050000, ORGLA11G0050900, ORGLA11G0051000, ORGLA11G0052100, ORGLA11G0052200, ORGLA11G0054000, ORGLA11G0056300, ORGLA11G0057300, ORGLA11G0059800, ORGLA11G0062000, ORGLA11G0062100, ORGLA11G0067500, ORGLA11G0067600, ORGLA11G0068000, ORGLA11G0069900, ORGLA11G0071400, ORGLA11G0071500, ORGLA11G0071600, ORGLA11G0071700, ORGLA11G0072000, ORGLA11G0073200,
ORGLA11G0074000, ORGLA11G0075800, ORGLA11G0076400, ORGLA11G0076600, ORGLA11G0076700, ORGLA11G0077400, ORGLA11G0079400, ORGLA11G0079800, ORGLA11G0084300, ORGLA11G0085800, ORGLA11G0088700, ORGLA11G0089400, ORGLA11G0090000, ORGLA11G0090400, ORGLA11G0094900, ORGLA11G0095100, ORGLA11G0096200, ORGLA11G0097600, ORGLA11G0098400, ORGLA11G0098600, ORGLA11G0099300, ORGLA11G0100000, ORGLA11G0100800, ORGLA11G0101600, ORGLA11G0103500,
ORGLA11G0103700, ORGLA11G0105600, ORGLA11G0105800, ORGLA11G0105900, ORGLA11G0106200, ORGLA11G0108400, ORGLA11G0108900, ORGLA11G0112800, ORGLA11G0113400, ORGLA11G0114600, ORGLA11G0115100, ORGLA11G0116600, ORGLA11G0116800, ORGLA11G0117300, ORGLA11G0117500, ORGLA11G0118300, ORGLA11G0122000, ORGLA11G0122200, ORGLA11G0122400, ORGLA11G0123900, ORGLA11G0124600, ORGLA11G0128900, ORGLA11G0130000, ORGLA11G0130600, ORGLA11G0130800,
ORGLA11G0130900, ORGLA11G0131500, ORGLA11G0131600, ORGLA11G0135000, ORGLA11G0135200, ORGLA11G0135600, ORGLA11G0136800, ORGLA11G0137500, ORGLA11G0137900, ORGLA11G0138500, ORGLA11G0139900, ORGLA11G0140400, ORGLA11G0140800, ORGLA11G0141500, ORGLA11G0145000, ORGLA11G0146600, ORGLA11G0147600, ORGLA11G0148000, ORGLA11G0148400, ORGLA11G0150300, ORGLA11G0151000, ORGLA11G0151600, ORGLA11G0152400, ORGLA11G0153400, ORGLA11G0153600,
ORGLA11G0153900, ORGLA11G0155800, ORGLA11G0156700, ORGLA11G0157700, ORGLA11G0158300, ORGLA11G0158400, ORGLA11G0160100, ORGLA11G0161000, ORGLA11G0162200, ORGLA11G0163100, ORGLA11G0163800, ORGLA11G0164500, ORGLA11G0170000, ORGLA11G0170200, ORGLA11G0172800, ORGLA11G0175300, ORGLA11G0175700, ORGLA11G0176300, ORGLA11G0177300, ORGLA11G0180100, ORGLA11G0181600, ORGLA11G0181700, ORGLA11G0181900, ORGLA11G0182200, ORGLA11G0182300,
ORGLA11G0183600, ORGLA11G0183800, ORGLA11G0184300, ORGLA11G0186900, ORGLA11G0189200, ORGLA11G0189300, ORGLA11G0189500, ORGLA11G0190100, ORGLA11G0200200, ORGLA11G0200300, ORGLA11G0201800, ORGLA11G0202500, ORGLA11G0203600, ORGLA11G0206300, ORGLA11G0207000, ORGLA11G0208500, ORGLA11G0208600, ORGLA11G0208800, ORGLA11G0209400, ORGLA11G0210400, ORGLA11G0212100, ORGLA11G0213900, ORGLA11G0215600, ORGLA11G0217000, ORGLA11G0218700,
ORGLA11G0221800, ORGLA11G0222000, ORGLA11G0222400, ORGLA12G0001200, ORGLA12G0002000, ORGLA12G0004800, ORGLA12G0006700, ORGLA12G0006800, ORGLA12G0007400, ORGLA12G0008100, ORGLA12G0008600, ORGLA12G0009900, ORGLA12G0012500, ORGLA12G0014100, ORGLA12G0019600, ORGLA12G0021000, ORGLA12G0022800, ORGLA12G0022900, ORGLA12G0023200, ORGLA12G0024900, ORGLA12G0029500, ORGLA12G0031300, ORGLA12G0033200, ORGLA12G0034000, ORGLA12G0034400,
ORGLA12G0034500, ORGLA12G0035200, ORGLA12G0035600, ORGLA12G0035800, ORGLA12G0036500, ORGLA12G0036600, ORGLA12G0036800, ORGLA12G0037900, ORGLA12G0038600, ORGLA12G0038800, ORGLA12G0039200, ORGLA12G0039300, ORGLA12G0041400, ORGLA12G0041700, ORGLA12G0042500, ORGLA12G0042600, ORGLA12G0043700, ORGLA12G0044800, ORGLA12G0047900, ORGLA12G0048100, ORGLA12G0048200, ORGLA12G0048500, ORGLA12G0049300, ORGLA12G0049400, ORGLA12G0054100,
ORGLA12G0054900, ORGLA12G0055000, ORGLA12G0055200, ORGLA12G0059300, ORGLA12G0061400, ORGLA12G0061800, ORGLA12G0062100, ORGLA12G0062900, ORGLA12G0063200, ORGLA12G0063300, ORGLA12G0065200, ORGLA12G0065800, ORGLA12G0066700, ORGLA12G0068700, ORGLA12G0072500, ORGLA12G0075700, ORGLA12G0080100, ORGLA12G0080400, ORGLA12G0082700, ORGLA12G0083100, ORGLA12G0083300, ORGLA12G0084000, ORGLA12G0084600, ORGLA12G0087800, ORGLA12G0089000,
ORGLA12G0090500, ORGLA12G0092000, ORGLA12G0092300, ORGLA12G0092700, ORGLA12G0093200, ORGLA12G0095600, ORGLA12G0095700, ORGLA12G0096000, ORGLA12G0098900, ORGLA12G0101800, ORGLA12G0104200, ORGLA12G0104600, ORGLA12G0105000, ORGLA12G0106300, ORGLA12G0106700, ORGLA12G0107900, ORGLA12G0108800, ORGLA12G0109400, ORGLA12G0112600, ORGLA12G0113600, ORGLA12G0114300, ORGLA12G0114900, ORGLA12G0115000, ORGLA12G0116000, ORGLA12G0116100,
ORGLA12G0116300, ORGLA12G0117200, ORGLA12G0117600, ORGLA12G0118400, ORGLA12G0118700, ORGLA12G0119400, ORGLA12G0120400, ORGLA12G0120500, ORGLA12G0124000, ORGLA12G0124100, ORGLA12G0124300, ORGLA12G0124500, ORGLA12G0127100, ORGLA12G0127800, ORGLA12G0127900, ORGLA12G0128100, ORGLA12G0128700, ORGLA12G0129000, ORGLA12G0129700, ORGLA12G0130600, ORGLA12G0130800, ORGLA12G0132700, ORGLA12G0133900, ORGLA12G0134100, ORGLA12G0134200,
ORGLA12G0137500, ORGLA12G0139500, ORGLA12G0140000, ORGLA12G0141000, ORGLA12G0141300, ORGLA12G0141500, ORGLA12G0142200, ORGLA12G0145900, ORGLA12G0146000, ORGLA12G0147500, ORGLA12G0148000, ORGLA12G0148100, ORGLA12G0148700, ORGLA12G0148900, ORGLA12G0149100, ORGLA12G0149700, ORGLA12G0150600, ORGLA12G0151100, ORGLA12G0151700, ORGLA12G0152800, ORGLA12G0153100, ORGLA12G0153300, ORGLA12G0154200, ORGLA12G0154600, ORGLA12G0154700,
ORGLA12G0154800, ORGLA12G0155300, ORGLA12G0157900, ORGLA12G0158700, ORGLA12G0158800, ORGLA12G0159100, ORGLA12G0159500, ORGLA12G0159600, ORGLA12G0160800, ORGLA12G0162300, ORGLA12G0164700, ORGLA12G0165200, ORGLA12G0165300, ORGLA12G0167000, ORGLA12G0167600, ORGLA12G0168000, ORGLA12G0169700, ORGLA12G0170800, ORGLA12G0171000, ORGLA12G0171300, ORGLA12G0171700, ORGLA12G0172200, ORGLA12G0173900, ORGLA12G0180800, ORGLA12G0182200,
ORGLA12G0184800, ORGLA12G0189500, ORGLA12G0190500, ORGLA12G0190600, ORGLA12G0194500, ORGLA12G0197100, ORGLA12G0197200, ORGLA12G0197600, ORGLA12G0198200, ORGLA12G0198600, ORGLA12G0198800, ORGLA12G0200100, ORGLA12G0200300, ORGLA12G0200500, ORGLA12G0201300, ORGLA12G0201700, ORGLA12G0202100, ORGLA12G0202200, ORGLA12G0204200, ORGLA12G0206600, PFK, PFP-ALPHA, PURA
